Organism: Alistipes shahii WAL 8301
Category: Metabolic
Propagated by homology from PW002069

Description
The salvage of adenine begins with adenine being transporter into the cytosol through a adeP hydrogen symporter. Once in the cytosol adenine is degraded by reacting with a ribose-1-phosphate through an adenosine phosphorylase resulting in the release of a phosphate and adenosine. Adenosine is then deaminated by reacting with water, a hydrogen ion and an adenosine deaminase resulting in the release of an ammonium and a inosine . Inosine then reacts with a phosphate through a inosine phosphorylase resulting in the release of a ribose 1-phosphate and a hypoxanthine. Hypoxanthine reacts with a PRPP through a hypoxanthine phosphoribosyltransferase resulting in the release of a pyrophosphate and a IMP molecule.

Proteins
Membrane protein; uridine phosphorylase

Genes in the diagram
AL1_05130

Compounds and other labels in the diagram
Adenine; Adenosine; Amino acid; Ammonium; Hydrogen Ion; Hypoxanthine; Inosine; Inosinic acid; Phosphate; Phosphoribosyl pyrophosphate; Protein; Pyrophosphate; Ribose 1-phosphate; Water

Pathway: Adenine and Adenosine Salvage I (PW495998)